Pathway: Peptidoglycan biosynthesis - Desulfovibrio piger
KEGG pathway dpg00550
Organism: Desulfovibrio piger (Prokaryotes > Bacteria > Thermodesulfobacteriota > Desulfovibrio)
Projected from a reference pathway through KEGG orthologs, so not all of it need apply to this organism.
Only part of this genome's gene assignments is listed here.
Class: Metabolism > Glycan biosynthesis and metabolism

Reactions
* UDP-N-acetylmuramate => UDP-N-acetylmuramoyl-L-alanine. ATP + UDP-N-acetylmuramate + L-Alanine <=> ADP + Orthophosphate + UDP-N-acetylmuramoyl-L-alanine (R03193, EC 6.3.2.8). Catalysed by UDP-N-acetylmuramate--alanine ligase: DESPIGER_0904.
* UDPMurNAc(oyl-L-Ala-D-gamma-Glu-L-Lys-D-Ala-D-Ala) + di-trans,poly-cis-Undecaprenyl phosphate => MurAc(oyl-L-Ala-D-gamma-Glu-L-Lys-D-Ala-D-Ala)-diphospho-undecaprenol. UDPMurNAc(oyl-L-Ala-D-gamma-Glu-L-Lys-D-Ala-D-Ala) + di-trans,poly-cis-Undecaprenyl phosphate <=> UMP + MurAc(oyl-L-Ala-D-gamma-Glu-L-Lys-D-Ala-D-Ala)-diphospho-undecaprenol (R05629, EC 2.7.8.13). Catalysed by phospho-N-acetylmuramoyl-pentapeptide-transferase: DESPIGER_0908.
* UDP-N-acetylmuramoyl-L-alanyl-D-glutamyl-6-carboxy-L-lysyl-D-alanyl-D-alanine + di-trans,poly-cis-Undecaprenyl phosphate => Undecaprenyl-diphospho-N-acetylmuramoyl-L-alanyl-D-glutamyl-meso-2,6-diaminopimeloyl-D-alanyl-D-alanine. UDP-N-acetylmuramoyl-L-alanyl-D-glutamyl-6-carboxy-L-lysyl-D-alanyl-D-alanine + di-trans,poly-cis-Undecaprenyl phosphate <=> UMP + Undecaprenyl-diphospho-N-acetylmuramoyl-L-alanyl-D-glutamyl-meso-2,6-diaminopimeloyl-D-alanyl-D-alanine (R05630, EC 2.7.8.13). Catalysed by phospho-N-acetylmuramoyl-pentapeptide-transferase: DESPIGER_0908.
* trans,trans-Farnesyl diphosphate => di-trans,poly-cis-Undecaprenyl diphosphate. trans,trans-Farnesyl diphosphate + 8 Isopentenyl diphosphate <=> di-trans,poly-cis-Undecaprenyl diphosphate + 8 Diphosphate (R06447, EC 2.5.1.31). Catalysed by undecaprenyl diphosphate synthase: DESPIGER_2229.
* di-trans,poly-cis-Undecaprenyl diphosphate => di-trans,poly-cis-Undecaprenyl phosphate. di-trans,poly-cis-Undecaprenyl diphosphate + H2O <=> di-trans,poly-cis-Undecaprenyl phosphate + Orthophosphate (R05627, EC 3.6.1.27). Catalysed by undecaprenyl-diphosphatase: DESPIGER_0307.
